Organism: Calamus simplicifolius
Source: MapMan bin assignment (PLAZA 5.0)

Genes assigned to this bin (3):
- CALSI_Maker00037134
- CALSI_Maker00025126
- CALSI_Maker00016651

MapMan bin: RNA processing > organelle machinery > RNA modification > C-to-U RNA editing > PPR-type RNA editing factor activities > RNA editing factor (MEF14)
Identifier: 16.11.3.3.4.12
Parent bin: RNA processing > organelle machinery > RNA modification > C-to-U RNA editing > PPR-type RNA editing factor activities
